L-phenylalanine degradation in Nocardia arthritidis

Class: Amino-acid degradation. Proteins placed by automatic annotation (unreviewed entries).

Other members. Genes: fahA (F5544_42215, A0A6G9YSQ7)
